N-acetylneuraminate degradation in Lactobacillus ultunensis DSM 16047

Class: Amino-sugar metabolism. Proteins placed by automatic annotation (unreviewed entries).

Sub-pathway: D-fructose 6-phosphate from N-acetylneuraminate
Step 5 of 5: glucosamine-6-phosphate deaminase (EC 3.5.99.6). Genes: nagB (HMPREF0548_1392, C2ENZ6)
  alpha-D-glucosamine 6-phosphate + H2O = beta-D-fructose 6-phosphate + NH4(+) [RHEA:12172]
